5-phospho-alpha-D-ribose 1-diphosphate biosynthesis in Mycobacterium europaeum

Class: Metabolic intermediate biosynthesis. Proteins placed by automatic annotation (unreviewed entries).

Sub-pathway: 5-phospho-alpha-D-ribose 1-diphosphate from D-ribose 5-phosphate (route I)
Step 1 of 1: ribose-phosphate diphosphokinase (EC 2.7.6.1). Genes: prsA (BN000_00222, A0A0U1CY55)
  D-ribose 5-phosphate + ATP = 5-phospho-alpha-D-ribose 1-diphosphate + AMP + H(+) [RHEA:15609]
